Organism: Rhizorhabdus dicambivorans Ndbn-20, genome GCF_002355275.1 (Alphaproteobacteria); 11 of 11 orthologous groups of one pathway present.

- MurA, UDP-N-acetylglucosamine enolpyruvyl transferase (COG0766; EC 2.5.1.7): CMV14_RS10480 (WP_066964997.1, 427 aa)
- MurB, UDP-N-acetylmuramate dehydrogenase (COG0812; 1.3.1.98): CMV14_RS21210 (WP_176488950.1, 306 aa)
- MurC, UDP-N-acetylmuramate-alanine ligase (COG0773; EC 6.3.2.8): CMV14_RS21200 (WP_066961605.1, 473 aa)
- MurD, UDP-N-acetylmuramoylalanine-D-glutamate ligase (COG0771; EC 6.3.2.9): CMV14_RS21185 (WP_066961611.1, 471 aa)
- MurE, UDP-N-acetylmuramyl tripeptide synthase (COG0769; EC 6.3.2.13): CMV14_RS21170 (WP_066961617.1, 475 aa)
- MurF, UDP-N-acetylmuramyl pentapeptide synthase (COG0770; EC 6.3.2.10): CMV14_RS21175 (WP_066961615.1, 467 aa)
- Rfe, UDP-N-acetylmuramyl pentapeptide phosphotransferase/UDP-N-acetylglucosamine-1-phosphate transferase (COG0472; EC 2.7.8.13): CMV14_RS21180 (WP_066961613.1, 356 aa)
- MurG, UDP-N-acetylglucosamine:LPS N-acetylglucosamine transferase (COG0707; EC 2.4.1.227): CMV14_RS21195 (WP_066961607.1, 386 aa)
- MurI, Glutamate racemase (COG0796; EC 5.1.1.3): CMV14_RS22885 (WP_066963735.1, 264 aa)
- DdlA, D-alanine-D-alanine ligase (COG1181; EC 6.3.2.4): CMV14_RS00300 (WP_066964706.1, 342 aa), CMV14_RS21215 (WP_066961600.1, 312 aa)
- Alr, Alanine racemase (COG0787; EC 5.1.1.1): CMV14_RS11080 (WP_238147264.1, 339 aa)

Pathway or system: Mureine biosynthesis.
